# Redox homeostasis > glutathione-based redox regulation

Organism: Musa acuminata
Source: MapMan bin assignment (PLAZA 5.0)

Redox homeostasis > glutathione-based redox regulation > glutathione biosynthesis (3):
Ma05_g30580, Ma10_g23010, Ma11_g17480

Redox homeostasis > glutathione-based redox regulation > glutathione degradation (7):
Ma03_g13510, Ma03_g05370, Ma02_g20870, Ma07_g15700, Ma03_g07060, Ma09_g03990, Ma01_g18700

Redox homeostasis > glutathione-based redox regulation > glutathione S-transferase activities (56):
Ma01_g08410, Ma01_g16790, Ma01_g16800, Ma01_g16810, Ma01_g16820, Ma01_g16830, Ma02_g04250, Ma02_g05000, Ma02_g08350, Ma02_g13070, Ma03_g26170, Ma03_g28000, Ma04_g04960, Ma04_g11710, Ma04_g21640, Ma04_g22040, Ma04_g22050, Ma04_g23580, Ma04_g36090, Ma05_g07440, Ma05_g10090, Ma05_g10100, Ma05_g10110, Ma05_g11740, Ma05_g16940,
Ma05_g16950, Ma05_g18980, Ma05_g29880, Ma06_g27640, Ma06_g30540, Ma06_g34840, Ma07_g04060, Ma08_g05720, Ma08_g21800, Ma08_g29590, Ma08_g29610, Ma09_g04170, Ma09_g08220, Ma09_g26480, Ma09_g26490, Ma09_g26520, Ma09_g26530, Ma09_g26540, Ma09_g26550, Ma09_g26560, Ma09_g26570, Ma09_g26580, Ma09_g26590, Ma09_g26600, Ma09_g26610,
Ma10_g01250, Ma10_g01890, Ma10_g09500, Ma10_g16360, Ma11_g18850, Ma11_g23510

Identifier: 10.3
Parent bin: Redox homeostasis
Child terms with annotated genes: Redox homeostasis > glutathione-based redox regulation > glutathione biosynthesis (3); Redox homeostasis > glutathione-based redox regulation > glutathione degradation (7); Redox homeostasis > glutathione-based redox regulation > glutathione S-transferase activities (56)
